Path2Models BMID000000140925: Geraniol degradation
Organism: Desulfatibacillum alkenivorans (strain AK-01)
6 reactions and 11 genes.
The model assigns no subsystems; reactions are grouped by the KEGG pathway of their KEGG reaction, so a group may be only a fragment of its pathway. Arrows are two-way because the pipeline did not curate directions.

1. 3-methylcrotonyl-CoA:acetyl-CoA C-acyltransferase (MNXR17834_i), EC 2.3.1.16
   CoA + 5-methyl-3-oxo-4-hexenoyl-CoA <-> acetyl-CoA(4-) + 3-methylbut-2-enoyl-CoA  (intracellular)
   Genes: Dalk_0057 or Dalk_3660 or Dalk_4459 or Dalk_4853
   KEGG R08095

2. 7-methyl-3-oxo-6-octenoyl-CoA:acetyl-CoA C-acyltransferase (MNXR60653_i), EC 2.3.1.-, 2.3.1.16
   CoA + 7-methyl-3-oxooct-6-enoyl-CoA OK <-> acetyl-CoA(4-) + 5-methylhex-4-enoyl-CoA  (intracellular)
   Genes: Dalk_0057 or Dalk_3660 or Dalk_4459 or Dalk_4853
   KEGG R08091

3. R08092 (MNXR60654_i), EC 1.3.99.-
   FADH2 + (2E)-5-methylhexa-2,4-dienoyl-CoA <-> 5-methylhex-4-enoyl-CoA + FAD  (intracellular)
   Genes: Dalk_0106 or Dalk_1037
   KEGG R08092

4. 3-hydroxy-5-methylhex-4-enoyl-CoA hydro-lyase (MNXR17832_i), EC 4.2.1.-, 4.2.1.17
   H2O + (2E)-5-methylhexa-2,4-dienoyl-CoA <-> 3-hydroxy-5-methylhex-4-enoyl-CoA  (intracellular)
   Genes: Dalk_2472 or Dalk_4693
   KEGG R08093

5. R08089 (MNXR60652_i), EC 1.3.99.-
   AH2 + Geranoyl-CoA <-> citronellyll-CoA + an oxidized electron acceptor  (intracellular)
   Genes: Dalk_2072 or Dalk_2663
   KEGG R08089

6. 3-hydroxy-3-(4-methylpent-3-en-1-yl)glutaryl-CoA acetate-lyase (7-methyl-3-oxooct-6-enoyl-CoA-forming) (MNXR56735_i), EC 4.1.3.26, 4.1.3.4
   4 H(+) + acetate + 7-methyl-3-oxooct-6-enoyl-CoA OK <-> 4 H(+) + 3-hydroxy-3-(4-methylpent-3-en-1-yl)glutaryl-CoA(5-)  (intracellular)
   Genes: Dalk_3796
   KEGG R08090

Genes: Dalk_0057, Dalk_3660, Dalk_4459, Dalk_4853, Dalk_0106, Dalk_1037, Dalk_2472, Dalk_4693, Dalk_2072, Dalk_2663, Dalk_3796